# Peroxisome - Bipolaris zeicola
KEGG pathway bze04146
Organism: Bipolaris zeicola (Eukaryotes > Fungi > Ascomycetes > Dothideomycetes)
Genes are placed on KEGG's reference pathway by orthology. The organism may not use every step.
Class: Cellular Processes > Transport and catabolism

## Interactions and regulation (reference wiring, genes placed by orthology)
COCCADRAFT_665 [PEX1] is linked to COCCADRAFT_4342 [PEX6] (relation type not given).
COCCADRAFT_95705 [PEX7] is linked to COCCADRAFT_85531 [PEX5] (relation type not given).
COCCADRAFT_85531 [PEX5] is linked to COCCADRAFT_91768 [PEX14] (relation type not given).
COCCADRAFT_1709 [PEX13] is linked to COCCADRAFT_91768 [PEX14] (relation type not given).

## Genes
COCCADRAFT_2594: hypothetical protein [K13335]
COCCADRAFT_10090: hypothetical protein [K13336]
COCCADRAFT_100047: hypothetical protein [K13337]
COCCADRAFT_665: hypothetical protein [K13338; EC 3.6.4.-]
COCCADRAFT_4342: hypothetical protein [K13339; EC 3.6.4.-]
COCCADRAFT_95705: hypothetical protein [K13341]
COCCADRAFT_85531: hypothetical protein [K13342]
COCCADRAFT_91768: hypothetical protein [K13343]
COCCADRAFT_1709: hypothetical protein [K13344]
COCCADRAFT_100867: hypothetical protein [K13346; EC 2.3.2.27]
COCCADRAFT_34524: hypothetical protein [K06664; EC 2.3.2.27, 2.3.2.36]
COCCADRAFT_28442: hypothetical protein [K13348]
COCCADRAFT_91335: hypothetical protein [K13348]
COCCADRAFT_41100: hypothetical protein [K13352]
COCCADRAFT_26908: hypothetical protein [K13354]
COCCADRAFT_35204: hypothetical protein [K13354]
COCCADRAFT_88613: hypothetical protein [K13354]
COCCADRAFT_29396: hypothetical protein [K01796; EC 5.1.99.4]
COCCADRAFT_102826: hypothetical protein [K00232; EC 1.3.3.6]
COCCADRAFT_34693: hypothetical protein [K00232; EC 1.3.3.6]
COCCADRAFT_39514: hypothetical protein [K00232; EC 1.3.3.6]
COCCADRAFT_4180: hypothetical protein [K08764; EC 2.3.1.176]
COCCADRAFT_9671: hypothetical protein [K08764; EC 2.3.1.176]
COCCADRAFT_100427: hypothetical protein [K07513; EC 2.3.1.16]
COCCADRAFT_22650: hypothetical protein [K07513; EC 2.3.1.16]
COCCADRAFT_33264: hypothetical protein [K07513; EC 2.3.1.16]
COCCADRAFT_6847: hypothetical protein [K07513; EC 2.3.1.16]
COCCADRAFT_851: hypothetical protein [K13237; EC 1.3.1.124]
COCCADRAFT_33897: hypothetical protein [K12663; EC 5.3.3.21]
COCCADRAFT_6937: hypothetical protein [K15628; EC 7.6.2.4]
COCCADRAFT_81496: hypothetical protein [K15628; EC 7.6.2.4]
COCCADRAFT_26231: hypothetical protein [K01897; EC 6.2.1.3]
COCCADRAFT_8512: hypothetical protein [K01897; EC 6.2.1.3]
COCCADRAFT_39955: hypothetical protein [K13239; EC 5.3.3.8]
COCCADRAFT_551: hypothetical protein [K13239; EC 5.3.3.8]
COCCADRAFT_8959: hypothetical protein [K13239; EC 5.3.3.8]
COCCADRAFT_86982: hypothetical protein [K03426; EC 3.6.1.22]
COCCADRAFT_5693: hypothetical protein [K00624; EC 2.3.1.7]
COCCADRAFT_8154: hypothetical protein [K00624; EC 2.3.1.7]
COCCADRAFT_96681: hypothetical protein [K00869; EC 2.7.1.36]
COCCADRAFT_4842: hypothetical protein [K00830; EC 2.6.1.44, 2.6.1.45, 2.6.1.51]
COCCADRAFT_107125: hypothetical protein [K00273; EC 1.4.3.3]
COCCADRAFT_110196: hypothetical protein [K00273; EC 1.4.3.3]
COCCADRAFT_22330: hypothetical protein [K00273; EC 1.4.3.3]
COCCADRAFT_39756: hypothetical protein [K00273; EC 1.4.3.3]
COCCADRAFT_95047: hypothetical protein [K00031; EC 1.1.1.42]
COCCADRAFT_102185: hypothetical protein [K00306; EC 1.5.3.1, 1.5.3.7]
COCCADRAFT_110405: hypothetical protein [K00306; EC 1.5.3.1, 1.5.3.7]
COCCADRAFT_1887: hypothetical protein [K00306; EC 1.5.3.1, 1.5.3.7]
COCCADRAFT_31624: hypothetical protein [K00306; EC 1.5.3.1, 1.5.3.7]
COCCADRAFT_24186: hypothetical protein [K01640; EC 4.1.3.4]
COCCADRAFT_34499: hypothetical protein [K01640; EC 4.1.3.4]
COCCADRAFT_8361: hypothetical protein [K11517; EC 1.1.3.15]
COCCADRAFT_100283: hypothetical protein [K03781; EC 1.11.1.6]
COCCADRAFT_101967: hypothetical protein [K03781; EC 1.11.1.6]
COCCADRAFT_9336: hypothetical protein [K03781; EC 1.11.1.6]
COCCADRAFT_99287: hypothetical protein [K03781; EC 1.11.1.6]
COCCADRAFT_7322: hypothetical protein [K11187; EC 1.11.1.24]
COCCADRAFT_22268: hypothetical protein [K04565; EC 1.15.1.1]
COCCADRAFT_8975: hypothetical protein [K04564; EC 1.15.1.1]
COCCADRAFT_90765: hypothetical protein [K04564; EC 1.15.1.1]
COCCADRAFT_97983: hypothetical protein [K04564; EC 1.15.1.1]
COCCADRAFT_10479: hypothetical protein [K08726; EC 3.3.2.10, 3.1.3.76]
COCCADRAFT_23112: hypothetical protein [K08726; EC 3.3.2.10, 3.1.3.76]
COCCADRAFT_24314: hypothetical protein [K08726; EC 3.3.2.10, 3.1.3.76]
COCCADRAFT_92661: hypothetical protein [K13299; EC 2.5.1.18]
COCCADRAFT_5375: hypothetical protein [K00106; EC 1.17.1.4, 1.17.3.2]
COCCADRAFT_89627: hypothetical protein [K00106; EC 1.17.1.4, 1.17.3.2]
